Organism: Elaeis guineensis
Source: OilpalmCyc enzyme list, placed on PMN pathways by enzyme name (computationally predicted pathway/genome database)

Steps:
1. 2 glutathione + hydrogen peroxide => glutathione disulfide + 2 H2O (EC 1.11.1.9)
   enzyme: glutathione peroxidase, encoded by p5.00_sc00108_p0013, p5.00_sc00221_p0013, p5.00_sc00385_p0017, p5.00_sc00481_p0001, p5.00_sc00006_p0085, p5.00_sc01717_p0001
   follows step 3
2. 2 glutathione + a hydroperoxy-fatty-acyl-[lipid] => glutathione disulfide + a hydroxy-fatty-acyl-[lipid] + H2O (EC 1.11.1.12)
   enzyme: glutathione peroxidase, encoded by p5.00_sc00108_p0013, p5.00_sc00221_p0013, p5.00_sc00385_p0017, p5.00_sc00481_p0001, p5.00_sc00006_p0085, p5.00_sc01717_p0001
   follows step 3
3. glutathione disulfide + NADPH + H+ => 2 glutathione + NADP+ (EC 1.8.1.7)
   enzyme: glutathione reductase, encoded by p5.00_sc00145_p0017, p5.00_sc00187_p0007, p5.00_sc00187_p0008, p5.00_sc00074_p0035, p5.00_sc00076_p0067, p5.00_sc00017_p0304, p5.00_sc00284_p0027, p5.00_sc00299_p0003
   follows step 1

Genes (14): p5.00_sc00108_p0013, p5.00_sc00221_p0013, p5.00_sc00385_p0017, p5.00_sc00481_p0001, p5.00_sc00006_p0085, p5.00_sc01717_p0001, p5.00_sc00145_p0017, p5.00_sc00187_p0007, p5.00_sc00187_p0008, p5.00_sc00074_p0035, p5.00_sc00076_p0067, p5.00_sc00017_p0304, p5.00_sc00284_p0027, p5.00_sc00299_p0003

Pathway name: glutathione-peroxide redox reactions

Identifier: PWY-4081
Pathway class: Reductant Biosynthesis
Evidence in the reference record: computational

Summary (from the reference record of this pathway):
General background: Within their life cycle plants are constantly confronted with the production of reactive oxygen species (ROS) generated in several metabolic processes such as photosynthesis and respiration. Plants have developed a sophisticated defense system including non-enzymatic and highly efficient enzymatic mechanisms to be protected from oxidative damage [PMID 11867229]. Thiols such as the main thiol and reductant in plants glutathione are involved in the detoxification of ROS and related stress factors maintaining the redox balance of the cell (see γ-glutamyl cycle). About the pathway: This pathway shows the reduction of various molecules such as peroxides, or protein-disulfides that are formed from two molecules of glutathione (GSH) and are condensed into the oxidized form of glutathione disulfide (GSSG). The Arabidopsis genome contains a small group of 8 genes encoding for glutathione peroxidases (GLX1-8) which have been shown to be expressed in various cell compartments [PMID 14617062] [PMID 17096689]. Amongst those GLX6 has been demonstrated to catalyze the reduction of hydroperoxides of phospholipids, hence acting as a phospholipid hydroperoxide glutathione peroxidase (PHGPX) (EC 1.11.1.12) in both mitochondria and cytosol [PMID 9511228] [PMID 14617062]. The exact molecular function of most of the remaining glutathione peroxidases remain to be experimentally verified, but it has been suggested that those isoenzymes may function to detoxify hydrogen peroxide using thioredoxin instead of glutathione [PMID 17096689]. The back reaction from GSSG to GSH is catalyzed by glutathione reductase. The gene encoding this enzyme has been identified and characterized in Arabidopsis thaliana. Genomic southern analysis indicates that GR exists as a single copy gene in Arabidopsis thaliana.
